Regulon: LOC106320195 targets
Species: Brassica oleracea
Database: PlantRegMap
Product: GATA transcription factor 16-like
Method: promoter motif matches that lie in conserved elements or pass the FunTFBS conservation filter

Targets with a functional binding site (FunTFBS) (26):
LOC106309960, LOC106326536, LOC106300208, LOC106305470, LOC106318441, LOC106307005, TRNAA-AGC, LOC106303456, LOC106315368, LOC106332778, LOC106302793, LOC106318193, LOC106311587, LOC106335215, LOC106323121, LOC106311252, LOC106333783, LOC106343363, LOC106313824, LOC106334996, LOC106337936, LOC106303641, LOC106307726, LOC106307328, LOC106330288,
LOC106316036

Targets with a motif in a conserved element (445):
LOC106292341, LOC106292392, LOC106292577, LOC106292616, LOC106292796, LOC106293136, LOC106293137, LOC106293215, LOC106293298, LOC106293342, LOC106293426, LOC106293453, LOC106293671, LOC106293704, LOC106294036, LOC106294039, LOC106294170, LOC106294176, LOC106294187, LOC106294246, LOC106294521, LOC106294558, LOC106294623, LOC106294742, LOC106294806,
LOC106294807, LOC106294917, LOC106294918, LOC106294958, LOC106294959, LOC106295295, LOC106295381, LOC106295530, LOC106295531, LOC106295848, LOC106296103, LOC106296383, LOC106296477, LOC106296583, LOC106296854, LOC106296929, LOC106297233, LOC106297287, LOC106297322, LOC106297467, LOC106297602, LOC106297865, LOC106297950, LOC106298075, LOC106298178,
LOC106298212, LOC106298343, LOC106298392, LOC106298408, LOC106298409, LOC106298417, LOC106298477, LOC106298478, LOC106298481, LOC106298597, LOC106298850, LOC106299425, LOC106299654, LOC106299754, LOC106299787, LOC106300210, LOC106300213, LOC106300272, LOC106300352, LOC106300545, LOC106300613, LOC106300774, LOC106300817, LOC106300826, LOC106300844,
LOC106300948, LOC106301237, LOC106301269, LOC106301329, LOC106301418, LOC106301706, LOC106301743, LOC106301848, LOC106302048, LOC106302139, LOC106302661, LOC106302804, LOC106303698, LOC106304051, LOC106304158, LOC106304334, LOC106304560, LOC106304582, LOC106304753, LOC106304823, LOC106304918, LOC106304938, LOC106304960, LOC106305088, LOC106305359,
LOC106305735, LOC106305826, LOC106305832, LOC106305990, LOC106306094, LOC106306166, LOC106306188, LOC106306236, LOC106306380, LOC106306393, LOC106306673, LOC106306789, LOC106306888, LOC106307064, LOC106307074, LOC106307238, LOC106307347, LOC106307363, LOC106307507, LOC106307717, LOC106307751, LOC106307804, LOC106307871, LOC106307887, LOC106307905,
LOC106307967, LOC106308761, LOC106309119, LOC106309192, LOC106309288, LOC106309453, LOC106309639, LOC106309702, LOC106309977, LOC106309987, LOC106309991, LOC106310021, LOC106310063, LOC106310090, LOC106310152, LOC106310250, LOC106310453, LOC106310501, LOC106310534, LOC106310548, LOC106310592, LOC106310700, LOC106310838, LOC106310958, LOC106310970,
LOC106310975, LOC106311197, LOC106311205, LOC106311268, LOC106311412, LOC106311506, LOC106311520, LOC106311811, LOC106311825, LOC106311936, LOC106311941, LOC106311949, LOC106311988, LOC106312117, LOC106312656, LOC106312657, LOC106312813, LOC106312947, LOC106313133, LOC106313147, LOC106313273, LOC106313321, LOC106313470, LOC106313952, LOC106313957,
LOC106314135, LOC106314393, LOC106314529, LOC106314842, LOC106314867, LOC106314995, LOC106315218, LOC106315251, LOC106315351, LOC106315460, LOC106315461, LOC106315572, LOC106315608, LOC106315784, LOC106315823, LOC106315877, LOC106315897, LOC106315980, LOC106315998, LOC106316057, LOC106316116, LOC106316139, LOC106316155, LOC106316243, LOC106316309,
LOC106316730, LOC106316880, LOC106317147, LOC106317155, LOC106317159, LOC106317253, LOC106317383, LOC106317388, LOC106317590, LOC106317633, LOC106317657, LOC106317870, LOC106317930, LOC106317940, LOC106318029, LOC106318162, LOC106318166, LOC106318432, LOC106318586, LOC106318662, LOC106318689, LOC106318733, LOC106318832, LOC106318842, LOC106318894,
LOC106318924, LOC106318930, LOC106318983, LOC106319132, LOC106319303, LOC106319477, LOC106319527, LOC106319609, LOC106319707, LOC106319784, LOC106319809, LOC106320017, LOC106320031, LOC106320159, LOC106320204, LOC106320314, LOC106320408, LOC106320422, LOC106320590, LOC106320757, LOC106320829, LOC106320835, LOC106320837, LOC106320863, LOC106320905,
LOC106320960, LOC106322037, LOC106322529, LOC106322534, LOC106322573, LOC106322596, LOC106322645, LOC106322680, LOC106322686, LOC106322723, LOC106322759, LOC106322760, LOC106322762, LOC106322789, LOC106322863, LOC106323152, LOC106323191, LOC106323252, LOC106323305, LOC106323680, LOC106323693, LOC106324051, LOC106324085, LOC106324446, LOC106324641,
LOC106324729, LOC106324748, LOC106324759, LOC106324894, LOC106325289, LOC106325407, LOC106325448, LOC106325568, LOC106325600, LOC106325630, LOC106325676, LOC106325761, LOC106325778, LOC106325797, LOC106325810, LOC106325874, LOC106325961, LOC106325969, LOC106326059, LOC106326231, LOC106326315, LOC106326387, LOC106326507, LOC106326565, LOC106326622,
LOC106326761, LOC106326765, LOC106326884, LOC106326905, LOC106327201, LOC106327217, LOC106327268, LOC106327333, LOC106327665, LOC106327769, LOC106328036, LOC106328077, LOC106328146, LOC106328246, LOC106328293, LOC106328363, LOC106328406, LOC106328416, LOC106328594, LOC106328704, LOC106328939, LOC106329067, LOC106329158, LOC106329508, LOC106329542,
LOC106329624, LOC106329662, LOC106329691, LOC106329711, LOC106330158, LOC106330234, LOC106330437, LOC106330495, LOC106330623, LOC106330957, LOC106331105, LOC106331184, LOC106331215, LOC106331271, LOC106331282, LOC106331737, LOC106331823, LOC106331951, LOC106332408, LOC106332492, LOC106332520, LOC106332760, LOC106332883, LOC106332896, LOC106333115,
LOC106333151, LOC106333298, LOC106333348, LOC106333614, LOC106333838, LOC106333898, LOC106333984, LOC106334057, LOC106334076, LOC106334090, LOC106334216, LOC106334374, LOC106334403, LOC106334545, LOC106334691, LOC106334805, LOC106334955, LOC106335187, LOC106335226, LOC106335230, LOC106335348, LOC106335380, LOC106335392, LOC106335430, LOC106335604,
LOC106335799, LOC106335806, LOC106335872, LOC106335875, LOC106335912, LOC106336058, LOC106336075, LOC106336408, LOC106336654, LOC106336695, LOC106336713, LOC106336722, LOC106336791, LOC106336854, LOC106337215, LOC106337397, LOC106337497, LOC106337506, LOC106337636, LOC106337702, LOC106337704, LOC106337805, LOC106337812, LOC106338184, LOC106338311,
LOC106338605, LOC106338632, LOC106338995, LOC106339392, LOC106339426, LOC106339514, LOC106339872, LOC106340448, LOC106340597, LOC106340784, LOC106340888, LOC106340971, LOC106340986, LOC106340993, LOC106340995, LOC106341107, LOC106341127, LOC106341664, LOC106341713, LOC106341734, LOC106341828, LOC106341913, LOC106342058, LOC106342068, LOC106342275,
LOC106342444, LOC106342465, LOC106343052, LOC106343342, LOC106343463, LOC106343464, LOC106343698, LOC106343907, LOC106343957, LOC106344088, LOC106344307, TRNAG-GCC, TRNAH-GUG, TRNAI-AAU, TRNAK-UUU, TRNAS-GCU, TRNAT-UGU, TRNAV-AAC, TRNAW-CCA, TRNAY-GUA
